ABC transporters - Staphylococcus kloosii
KEGG pathway skl02010
Organism: Staphylococcus kloosii (Prokaryotes > Bacteria > Bacilli > Staphylococcus)
Genes are placed on KEGG's reference pathway by orthology. The organism may not use every step.
Class: Environmental Information Processing > Membrane transport

Interactions and regulation (reference wiring, genes placed by orthology):
* Key: -> activation, -| inhibition, => induced expression, =| repressed expression, --- binding, -+- dissociation, ..> indirect effect, -/- lost interaction, ... state change.
* Orthophosphate is linked to the complex of C7J89_08905 [pstB] + pstA + pstC + C7J89_08890 [pstS] (relation type not given)
* Teichoic acid is linked to the complex of tagH/C7J89_06125 [tagH] + C7J89_06130 [tagG]/C7J89_12255 [tagG]/C7J89_12270 [tagG] (relation type not given)
* Hemine is linked to the complex of C7J89_04290 [hrtA] + C7J89_04285 [hrtB] (relation type not given)
* Spermidine/Putrescine is linked to the complex of C7J89_10230 [potA] + C7J89_10225 [potB] + C7J89_10220 [potC] + C7J89_10215 [potD] (relation type not given)
* Molybdate is linked to the complex of C7J89_04695 [modC] + modB + modA (relation type not given)
* L-Cystine is linked to the complex of C7J89_03190 [tcyC] + C7J89_03185 [tcyB] + C7J89_03180 [tcyA] (relation type not given)
* Bacitracin is linked to the complex of C7J89_03420 [bceA] + C7J89_03425 [bceB] (relation type not given)
* L-Arginine/L-Lysine/L-Histidine is linked to the complex of C7J89_06650 [artQ] + glnQ (relation type not given)
* Betaine/Choline/L-Proline is linked to C7J89_02100 [proX] (relation type not given)
* Betaine/Choline/L-Proline is linked to the complex of C7J89_03945 [opuA]/C7J89_11875 [opuA] + C7J89_03950 [opuBD]/C7J89_03960 [opuBD] + C7J89_03955 [opuC]/C7J89_07065 [opuC]/C7J89_11870 [opuC] (relation type not given)
* D-Methionine is linked to the complex of C7J89_00370 [metN]/C7J89_11385 [metN] + C7J89_00365 [metI]/C7J89_11380 [metI] + C7J89_00360 [metQ]/C7J89_11375 [metQ] (relation type not given)
* Oligopeptide is linked to the complex of C7J89_11040 [oppF] + C7J89_11045 [oppD] + C7J89_11050 [oppC] + C7J89_11055 [oppB] + C7J89_11035 [oppA] (relation type not given)
* Fe(III)dicitrate is linked to the complex of C7J89_01280 [fecB]/C7J89_05050 [fecB] + C7J89_05055 [fecC] + fecD (relation type not given)
* Manganese is linked to the complex of C7J89_12290 [mntA] + C7J89_12295 [mntB] + C7J89_12300 [mntC] (relation type not given)
* Zinc cation is linked to the complex of C7J89_08095 [znuC] + C7J89_08100 [znuB] + C7J89_03700 [znuA]/C7J89_04070 [znuA] (relation type not given)
* Biotin is linked to C7J89_04650 [bioY] (relation type not given)
* Biotin is linked to the complex of C7J89_04980 [ecfT]/C7J89_10345 [ecfT] + C7J89_04970 [ecfA1] + C7J89_04650 [bioY] + C7J89_04975 [ecfA2] (relation type not given)

Genes:
* modA (C7J89_04685): molybdate ABC transporter substrate-binding protein [K02020]
* modB (C7J89_04690): molybdate ABC transporter permease subunit [K02018]
* C7J89_04695: molybdenum ABC transporter ATP-binding protein [K02017; EC 7.3.2.5]
* C7J89_10215: spermidine/putrescine ABC transporter substrate-binding protein [K11069]
* C7J89_10220: ABC transporter permease [K11070]
* C7J89_10225: ABC transporter permease [K11071]
* C7J89_10230: ABC transporter ATP-binding protein [K11072; EC 7.6.2.11]
* C7J89_02100: ABC transporter substrate-binding protein [K02002]
* C7J89_03955: osmoprotectant ABC transporter substrate-binding protein [K05845]
* C7J89_07065: osmoprotectant ABC transporter substrate-binding protein [K05845]
* C7J89_11870: glycine/betaine ABC transporter permease [K05845]
* C7J89_03950: ABC transporter permease [K05846]
* C7J89_03960: ABC transporter permease [K05846]
* C7J89_03945: CBS domain-containing protein [K05847; EC 7.6.2.9]
* C7J89_11875: ABC transporter ATP-binding protein [K05847; EC 7.6.2.9]
* C7J89_01910: D-ribose pyranase [K06726; EC 5.4.99.62]
* C7J89_08890: thioredoxine reductase [K02040]
* pstC (C7J89_08895): phosphate ABC transporter permease subunit PstC [K02037]
* pstA (C7J89_08900): phosphate ABC transporter permease PtsA [K02038]
* C7J89_08905: phosphate ABC transporter ATP-binding protein [K02036; EC 7.3.2.1]
* C7J89_03180: amino acid ABC transporter substrate-binding protein [K02424]
* C7J89_03185: amino acid ABC transporter permease [K10009]
* C7J89_03190: amino acid ABC transporter ATP-binding protein [K10010; EC 7.4.2.1]
* C7J89_06650: glutamate ABC transporter permease [K17077]
* glnQ (C7J89_06655): amino acid ABC transporter ATP-binding protein [K23060; EC 7.4.2.1]
* C7J89_00360: methionine ABC transporter substrate-binding protein [K02073]
* C7J89_11375: MetQ/NlpA family ABC transporter substrate-binding protein [K02073]
* C7J89_00365: ABC transporter permease [K02072]
* C7J89_11380: ABC transporter permease [K02072]
* C7J89_00370: methionine ABC transporter ATP-binding protein [K02071]
* C7J89_11385: methionine ABC transporter ATP-binding protein [K02071]
* C7J89_11035: peptide ABC transporter substrate-binding protein [K15580]
* C7J89_11055: ABC transporter permease [K15581]
* C7J89_11050: ABC transporter permease [K15582]
* C7J89_11045: ABC transporter ATP-binding protein [K15583]
* C7J89_11040: peptide ABC transporter ATP-binding protein [K10823]
* C7J89_01280: iron citrate ABC transporter substrate-binding protein [K23181]
* C7J89_05050: iron citrate ABC transporter substrate-binding protein [K23181]
* fecD (C7J89_05060): iron-dicitrate transporter subunit FecD [K23182]
* C7J89_05055: iron ABC transporter permease [K23183]
* C7J89_12300: metal ABC transporter substrate-binding protein [K19975]
* C7J89_12295: metal ABC transporter permease [K19976]
* C7J89_12290: metal ABC transporter ATP-binding protein [K19973; EC 7.2.2.5]
* C7J89_03700: ABC transporter substrate-binding protein [K09815]
* C7J89_04070: ABC transporter substrate-binding protein [K09815]
* C7J89_08100: metal ABC transporter permease [K09816]
* C7J89_08095: metal ABC transporter ATP-binding protein [K09817; EC 7.2.2.20]
* C7J89_04650: biotin transporter BioY [K03523]
* C7J89_04980: energy-coupling factor transporter transmembrane protein EcfT [K16785]
* C7J89_10345: energy-coupling factor transporter transmembrane protein EcfT [K16785]
* C7J89_04970: energy-coupling factor transporter ATPase [K16786; EC 7.-.-.-]
* C7J89_04975: energy-coupling factor transporter ATPase [K16787; EC 7.-.-.-]
* C7J89_06130: sugar ABC transporter permease [K09692]
* C7J89_12255: ABC transporter permease [K09692]
* C7J89_12270: ABC transporter permease [K09692]
* C7J89_06125: ABC transporter ATP-binding protein [K09693; EC 7.5.2.4]
* tagH (C7J89_12260): teichoic acids export ABC transporter ATP-binding subunit TagH [K09693; EC 7.5.2.4]
* C7J89_04285: ABC transporter permease [K09813]
* C7J89_04290: ABC transporter ATP-binding protein [K09814; EC 7.6.2.-]
* C7J89_03425: ABC transporter permease [K11632]
* C7J89_03420: ABC transporter ATP-binding protein [K11631]
* C7J89_03685: multidrug ABC transporter permease/ATP-binding protein [K18889]
* C7J89_03690: ABC transporter ATP-binding protein [K18890]
* C7J89_12230: ABC transporter ATP-binding protein [K18104; EC 7.6.2.2]
* cydC (C7J89_12045): thiol reductant ABC exporter subunit CydC [K16012]
* C7J89_12050: cysteine ABC transporter ATP-binding protein [K16013]
